MapMan bin: Cell cycle organisation > mitosis and meiosis > sister chromatid separation > cohesin regulator complex
Species: Solanum lycopersicum
Database: MapMan bin assignment (PLAZA 5.0)
Identifier: 13.3.4.1
Parent bin: Cell cycle organisation > mitosis and meiosis > sister chromatid separation
Child terms with annotated genes: Cell cycle organisation > mitosis and meiosis > sister chromatid separation > cohesin regulator complex > component SMC1/TTN8 (1); Cell cycle organisation > mitosis and meiosis > sister chromatid separation > cohesin regulator complex > component SMC3/TTN7 (1); Cell cycle organisation > mitosis and meiosis > sister chromatid separation > cohesin regulator complex > mitotic-specific Kleisin-type component SCC1 (5); Cell cycle organisation > mitosis and meiosis > sister chromatid separation > cohesin regulator complex > meiotic-specific Kleisin-type component SYN1 (2); Cell cycle organisation > mitosis and meiosis > sister chromatid separation > cohesin regulator complex > component SCC3 (1)

Cell cycle organisation > mitosis and meiosis > sister chromatid separation > cohesin regulator complex > component SMC1/TTN8 (1):
- LOC100134876 (structural maintenance of chromosomes protein 1)

Cell cycle organisation > mitosis and meiosis > sister chromatid separation > cohesin regulator complex > component SMC3/TTN7 (1):
Solyc06g073780.4

Cell cycle organisation > mitosis and meiosis > sister chromatid separation > cohesin regulator complex > mitotic-specific Kleisin-type component SCC1 (5):
Solyc02g086540.3, LOC101252346, LOC101261453, LOC101264090, Solyc06g074860.2

Cell cycle organisation > mitosis and meiosis > sister chromatid separation > cohesin regulator complex > meiotic-specific Kleisin-type component SYN1 (2):
- Solyc06g074870.3
- Solyc06g074860.2

Cell cycle organisation > mitosis and meiosis > sister chromatid separation > cohesin regulator complex > component SCC3 (1):
- Solyc05g026510.4
